Organism: Arabidopsis thaliana
Source: MapMan bin assignment (MapMan store resource 532)

CFM-type factor families (10):
AT2G21350 AT4G39040 AT5G16140 AT5G38290 CAF1 CAF2 CFM2 CFM3A CFM3B CRS1

Group-II intron helicase (1):
emb1138

Factor (1):
BSM

Factor (1):
AT3G46870

Factor (1):
AT1G18440

Group-II intron helicase (1):
EMB25

Factor (1):
AT1G09900

Factor (1):
AT3G42630

Factor (1):
- AT1G02150 (Tetratricopeptide repeat (TPR)-like superfamily protein)

Factor (1):
AT1G14205

MRNA factor (1):
EMB2279

Factor (1):
OTP51

Factor (4):
APO4, APO2, APO1, APO3

Factor (1):
- AT5G39980 (Tetratricopeptide repeat (TPR)-like superfamily protein)

Factor (1):
- EMB976 (Tetratricopeptide repeat (TPR)-like superfamily protein)

Factor (1):
- OTP70 (Tetratricopeptide repeat (TPR)-like superfamily protein)

Factor (1):
AT1G70200

Factor (1):
EMB2654

Factor (1):
- AT5G04810 (pentatricopeptide (PPR) repeat-containing protein)

Maturase (1):
ATCG00040

Ribonuclease (1):
AT4G37510

Basal factor (1):
WTF1

MapMan bin: RNA processing > organelle machinery > pre-RNA splicing > plastidial RNA splicing
Identifier: 16.6.1.1
Parent bin: RNA processing > organelle machinery > pre-RNA splicing
Child terms with annotated genes: RNA processing > organelle machinery > pre-RNA splicing > plastidial RNA splicing > CFM-type splicing factor families (10); RNA processing > organelle machinery > pre-RNA splicing > plastidial RNA splicing > group-II intron splicing RNA helicase (RH3) (1); RNA processing > organelle machinery > pre-RNA splicing > plastidial RNA splicing > splicing factor (mTERF4) (1); RNA processing > organelle machinery > pre-RNA splicing > plastidial RNA splicing > splicing factor (THA8) (1); RNA processing > organelle machinery > pre-RNA splicing > plastidial RNA splicing > splicing factor (cPTH ) (1); RNA processing > organelle machinery > pre-RNA splicing > plastidial RNA splicing > group-II intron splicing RNA helicase (ISE2) (1); RNA processing > organelle machinery > pre-RNA splicing > plastidial RNA splicing > splicing factor (WSL4) (1); RNA processing > organelle machinery > pre-RNA splicing > plastidial RNA splicing > splicing factor (PBF2) (1); RNA processing > organelle machinery > pre-RNA splicing > plastidial RNA splicing > splicing factor (CRR16) (1); RNA processing > organelle machinery > pre-RNA splicing > plastidial RNA splicing > splicing factor (U18-L8) (1); RNA processing > organelle machinery > pre-RNA splicing > plastidial RNA splicing > mRNA processing factor (SOT5) (1); RNA processing > organelle machinery > pre-RNA splicing > plastidial RNA splicing > splicing factor (OTP51) (1); RNA processing > organelle machinery > pre-RNA splicing > plastidial RNA splicing > organelle RNA splicing factor (APO) (4); RNA processing > organelle machinery > pre-RNA splicing > plastidial RNA splicing > splicing factor (PDM3) (1); RNA processing > organelle machinery > pre-RNA splicing > plastidial RNA splicing > splicing factor (PDM4) (1); RNA processing > organelle machinery > pre-RNA splicing > plastidial RNA splicing > splicing factor (OTP70) (1); RNA processing > organelle machinery > pre-RNA splicing > plastidial RNA splicing > splicing factor (HPE1) (1); RNA processing > organelle machinery > pre-RNA splicing > plastidial RNA splicing > trans-splicing factor (EMB2654) (1); RNA processing > organelle machinery > pre-RNA splicing > plastidial RNA splicing > trans-splicing factor (PPR4) (1); RNA processing > organelle machinery > pre-RNA splicing > plastidial RNA splicing > maturase (MatK) (1); RNA processing > organelle machinery > pre-RNA splicing > plastidial RNA splicing > ribonuclease (RNC1) (1); RNA processing > organelle machinery > pre-RNA splicing > plastidial RNA splicing > basal splicing factor (WTF1) (1)
